Regulon: Thhalv10004391m.g targets
Species: Eutrema salsugineum
Database: PlantRegMap
Method: promoter scan with the factor's binding motif, no further support

Genes with the motif in their promoter (278):
Thhalv10000072m.g Thhalv10000242m.g Thhalv10000779m.g Thhalv10000963m.g Thhalv10000983m.g Thhalv10001094m.g Thhalv10001324m.g Thhalv10001407m.g Thhalv10001485m.g Thhalv10001499m.g Thhalv10001544m.g Thhalv10001610m.g Thhalv10001621m.g Thhalv10001692m.g Thhalv10001714m.g Thhalv10001730m.g Thhalv10001752m.g Thhalv10001848m.g Thhalv10002005m.g Thhalv10002079m.g Thhalv10002185m.g Thhalv10002275m.g Thhalv10002382m.g Thhalv10002412m.g Thhalv10002546m.g
Thhalv10002568m.g Thhalv10003233m.g Thhalv10003310m.g Thhalv10003563m.g Thhalv10003617m.g Thhalv10003656m.g Thhalv10003675m.g Thhalv10003785m.g Thhalv10003969m.g Thhalv10004098m.g Thhalv10004187m.g Thhalv10004387m.g Thhalv10004423m.g Thhalv10004441m.g Thhalv10004568m.g Thhalv10004597m.g Thhalv10004641m.g Thhalv10004832m.g Thhalv10004883m.g Thhalv10005443m.g Thhalv10005499m.g Thhalv10005619m.g Thhalv10005785m.g Thhalv10006224m.g Thhalv10006246m.g
Thhalv10006265m.g Thhalv10006371m.g Thhalv10006443m.g Thhalv10006670m.g Thhalv10006672m.g Thhalv10006720m.g Thhalv10006867m.g Thhalv10006974m.g Thhalv10007089m.g Thhalv10007113m.g Thhalv10007139m.g Thhalv10007766m.g Thhalv10007880m.g Thhalv10008025m.g Thhalv10008172m.g Thhalv10008311m.g Thhalv10008371m.g Thhalv10008383m.g Thhalv10008536m.g Thhalv10008553m.g Thhalv10008637m.g Thhalv10008700m.g Thhalv10008740m.g Thhalv10008757m.g Thhalv10008927m.g
Thhalv10008981m.g Thhalv10008987m.g Thhalv10009443m.g Thhalv10009545m.g Thhalv10009644m.g Thhalv10009679m.g Thhalv10009707m.g Thhalv10009716m.g Thhalv10009763m.g Thhalv10009837m.g Thhalv10009908m.g Thhalv10009947m.g Thhalv10009951m.g Thhalv10010051m.g Thhalv10010128m.g Thhalv10010203m.g Thhalv10010294m.g Thhalv10010331m.g Thhalv10010357m.g Thhalv10010381m.g Thhalv10010610m.g Thhalv10010747m.g Thhalv10010942m.g Thhalv10011139m.g Thhalv10011184m.g
Thhalv10011192m.g Thhalv10011231m.g Thhalv10011411m.g Thhalv10011497m.g Thhalv10011579m.g Thhalv10011768m.g Thhalv10011775m.g Thhalv10011838m.g Thhalv10012121m.g Thhalv10012240m.g Thhalv10012279m.g Thhalv10012450m.g Thhalv10012488m.g Thhalv10012679m.g Thhalv10012720m.g Thhalv10012885m.g Thhalv10012945m.g Thhalv10012950m.g Thhalv10012980m.g Thhalv10013079m.g Thhalv10013240m.g Thhalv10013255m.g Thhalv10013273m.g Thhalv10014061m.g Thhalv10014094m.g
Thhalv10014136m.g Thhalv10014227m.g Thhalv10014403m.g Thhalv10014497m.g Thhalv10014581m.g Thhalv10014658m.g Thhalv10014686m.g Thhalv10014713m.g Thhalv10014762m.g Thhalv10014772m.g Thhalv10014907m.g Thhalv10015233m.g Thhalv10015360m.g Thhalv10015522m.g Thhalv10015601m.g Thhalv10015665m.g Thhalv10015705m.g Thhalv10016127m.g Thhalv10016147m.g Thhalv10016267m.g Thhalv10016383m.g Thhalv10016594m.g Thhalv10016651m.g Thhalv10016786m.g Thhalv10016800m.g
Thhalv10016808m.g Thhalv10016813m.g Thhalv10016961m.g Thhalv10016962m.g Thhalv10017045m.g Thhalv10017231m.g Thhalv10017264m.g Thhalv10017322m.g Thhalv10017384m.g Thhalv10017496m.g Thhalv10017866m.g Thhalv10017984m.g Thhalv10018151m.g Thhalv10018219m.g Thhalv10018242m.g Thhalv10018425m.g Thhalv10018607m.g Thhalv10018738m.g Thhalv10018776m.g Thhalv10018859m.g Thhalv10018976m.g Thhalv10019015m.g Thhalv10019032m.g Thhalv10019058m.g Thhalv10019076m.g
Thhalv10019211m.g Thhalv10019680m.g Thhalv10019721m.g Thhalv10019723m.g Thhalv10019725m.g Thhalv10019733m.g Thhalv10019785m.g Thhalv10019836m.g Thhalv10019874m.g Thhalv10019924m.g Thhalv10020241m.g Thhalv10020412m.g Thhalv10020503m.g Thhalv10020561m.g Thhalv10020631m.g Thhalv10020636m.g Thhalv10020721m.g Thhalv10020934m.g Thhalv10020942m.g Thhalv10020967m.g Thhalv10020989m.g Thhalv10021002m.g Thhalv10021153m.g Thhalv10021458m.g Thhalv10021476m.g
Thhalv10021488m.g Thhalv10021509m.g Thhalv10021626m.g Thhalv10021774m.g Thhalv10021831m.g Thhalv10022009m.g Thhalv10022109m.g Thhalv10022152m.g Thhalv10022312m.g Thhalv10022397m.g Thhalv10022573m.g Thhalv10022874m.g Thhalv10022955m.g Thhalv10023338m.g Thhalv10023346m.g Thhalv10023452m.g Thhalv10023543m.g Thhalv10023609m.g Thhalv10023767m.g Thhalv10023827m.g Thhalv10023895m.g Thhalv10024133m.g Thhalv10024163m.g Thhalv10024260m.g Thhalv10024358m.g
Thhalv10024410m.g Thhalv10024549m.g Thhalv10024627m.g Thhalv10024830m.g Thhalv10025011m.g Thhalv10025092m.g Thhalv10025248m.g Thhalv10025362m.g Thhalv10025544m.g Thhalv10025602m.g Thhalv10025801m.g Thhalv10025933m.g Thhalv10026003m.g Thhalv10026028m.g Thhalv10026048m.g Thhalv10026122m.g Thhalv10026151m.g Thhalv10026327m.g Thhalv10026488m.g Thhalv10026555m.g Thhalv10026700m.g Thhalv10026720m.g Thhalv10026731m.g Thhalv10027295m.g Thhalv10027589m.g
Thhalv10027623m.g Thhalv10027663m.g Thhalv10027768m.g Thhalv10027885m.g Thhalv10027969m.g Thhalv10027977m.g Thhalv10028002m.g Thhalv10028098m.g Thhalv10028119m.g Thhalv10028132m.g Thhalv10028248m.g Thhalv10028400m.g Thhalv10028408m.g Thhalv10028513m.g Thhalv10028517m.g Thhalv10028521m.g Thhalv10028538m.g Thhalv10028803m.g Thhalv10028853m.g Thhalv10028954m.g Thhalv10029027m.g Thhalv10029123m.g Thhalv10029124m.g Thhalv10029190m.g Thhalv10029222m.g
Thhalv10029285m.g Thhalv10029307m.g Thhalv10029344m.g
